Organism: Marchantia polymorpha
Source: MapMan bin assignment (MapMan store resource 538)

Synthase (1):
mapoly0078s0009

Hydroxyethylthiazole kinase (1):
mapoly0087s0052

MapMan bin: Coenzyme metabolism > thiamine pyrophosphate biosynthesis > thiazole moiety
Identifier: 7.2.2
Parent bin: Coenzyme metabolism > thiamine pyrophosphate biosynthesis
Child terms with annotated genes: Coenzyme metabolism > thiamine pyrophosphate biosynthesis > thiazole moiety > thiazole synthase (Thi1) (1); Coenzyme metabolism > thiamine pyrophosphate biosynthesis > thiazole moiety > hydroxyethylthiazole kinase (HETK) (1)
